A KEGG organism pathway
Organism: Cytobacillus pseudoceanisediminis (Prokaryotes > Bacteria > Bacilli > Cytobacillus)
Derived from the reference map by orthology, which does not show that the pathway is active here.
Only part of this genome's gene assignments is listed here.

Reactions:
* 5-Aminopentanoate <=> 5-Oxopentanoate. 5-Aminopentanoate + 2-Oxoglutarate <=> 5-Oxopentanoate + L-Glutamate (R02274, EC 2.6.1.48). Catalysed by 4-aminobutyrate aminotransferase / (S)-3-amino-2-methylpropionate transaminase / 5-aminovalerate transaminase: gabT (M5V91_17810).
* Crotonoyl-CoA => (S)-3-Hydroxybutanoyl-CoA. (S)-3-Hydroxybutanoyl-CoA <=> Crotonoyl-CoA + H2O (R03026, EC 4.2.1.17). Catalysed by enoyl-CoA hydratase: M5V91_09395.
* Acetoacetyl-CoA => Acetyl-CoA. 2 Acetyl-CoA <=> CoA + Acetoacetyl-CoA (R00238, EC 2.3.1.9). Catalysed by acetyl-CoA C-acetyltransferase: M5V91_14290, M5V91_23100.
* [Dihydrolipoyllysine-residue succinyltransferase] S-glutaryldihydrolipoyllysine => Glutaryl-CoA. Glutaryl-CoA + Enzyme N6-(dihydrolipoyl)lysine <=> CoA + [Dihydrolipoyllysine-residue succinyltransferase] S-glutaryldihydrolipoyllysine (R02571, EC 2.3.1.61). Catalysed by 2-oxoglutarate dehydrogenase E2 component (dihydrolipoamide succinyltransferase): odhB (M5V91_08295).
* Enzyme N6-(dihydrolipoyl)lysine => Enzyme N6-(lipoyl)lysine. Enzyme N6-(dihydrolipoyl)lysine + NAD+ <=> Enzyme N6-(lipoyl)lysine + NADH + H+ (R07618, EC 1.8.1.4). Catalysed by dihydrolipoyl dehydrogenase: lpdA (M5V91_00830), lpdA (M5V91_05010), M5V91_09305, M5V91_09310, lpdA (M5V91_12770).
* L-Lysine <=> (3S)-3,6-Diaminohexanoate (R00461, EC 5.4.3.2). Catalysed by lysine 2,3-aminomutase: ablA (M5V91_02335).
* Acetoacetate + Butanoyl-CoA => Acetoacetyl-CoA. Butanoyl-CoA + Acetoacetate <=> Butanoic acid + Acetoacetyl-CoA (R01365, EC 2.8.3.9). Catalysed by acetate CoA/acetoacetate CoA-transferase beta subunit: M5V91_24120.
* D-Lysine <=> 6-Amino-2-oxohexanoate. D-Lysine + 2-Oxo acid <=> 6-Amino-2-oxohexanoate + D-Amino acid (R02851, EC 2.6.1.21). Catalysed by D-alanine transaminase: dat (M5V91_26725).
* 4-Trimethylammoniobutanal => 4-Trimethylammoniobutanoate. 4-Trimethylammoniobutanal + NAD+ + H2O <=> 4-Trimethylammoniobutanoate + NADH + H+ (R03283, EC 1.2.1.3). Catalysed by aldehyde dehydrogenase (NAD+): M5V91_05955, M5V91_07775, M5V91_08485.

Name of this pathway: Lysine degradation - Cytobacillus pseudoceanisediminis
KEGG pathway cpss00310
Class: Metabolism > Amino acid metabolism
